Base excision repair - Mesomycoplasma bovoculi
KEGG pathway mbc03410
Organism: Mesomycoplasma bovoculi (Prokaryotes > Bacteria > Mycoplasmatota > Mesomycoplasma)
The steps and any description are KEGG's general ones. This genome's genes are matched to them by orthology.
Class: Genetic Information Processing > Replication and repair

Base excision repair (BER) is the predominant DNA damage repair pathway for the processing of small base lesions, derived from oxidation and alkylation damages. BER is normally defined as DNA repair initiated by lesion-specific DNA glycosylases and completed by either of the two sub-pathways: short-patch BER where only one nucleotide is replaced and long-patch BER where 2-13 nucleotides are replaced. Each sub-pathway of BER relies on the formation of protein complexes that assemble at the site of the DNA lesion and facilitate repair in a coordinated fashion. This process of complex formation appears to provide an increase in specificity and efficiency to the BER pathway, thereby facilitating the maintenance of genome integrity by preventing the accumulation of highly toxic repair intermediates.

Genes
- nfo (MYB_02070): deoxyribonuclease IV [K01151; EC 3.1.21.2]
- ligA (MYB_02500): DNA ligase (NAD+) [K01972; EC 6.5.1.2]
- ung (MYB_00585): uracil-DNA glycosylase [K03648; EC 3.2.2.27]
- fpg (MYB_00290): formamidopyrimidine-DNA glycosylase [K10563; EC 3.2.2.23, 4.2.99.18]
